MapMan bin: Cell cycle organisation > mitosis and meiosis > chromosome segregation > kinetochore proteins > NDC80 outer kinetochore complex > component SPC25
Species: Fragaria vesca
Database: MapMan bin assignment (PLAZA 5.0)
Identifier: 13.3.2.3.2.3
Parent bin: Cell cycle organisation > mitosis and meiosis > chromosome segregation > kinetochore proteins > NDC80 outer kinetochore complex

Genes assigned to this bin (2):
- FvH4_5g05820
- FvH4_6g24101
